Pathway: Biotin metabolism - Piscinibacterium candidicorallinum
KEGG pathway pcaz00780
Organism: Piscinibacterium candidicorallinum (Prokaryotes > Bacteria > Betaproteobacteria > Piscinibacterium)
Projected from a reference pathway through KEGG orthologs, so not all of it need apply to this organism.
Only part of this genome's gene assignments is listed here.
Class: Metabolism > Metabolism of cofactors and vitamins

Pimeloyl-ACP biosynthesis, BioC-BioH pathway, malonyl-ACP => pimeloyl-ACP (module M00572, partly present):
1) Malonyl-[acyl-carrier protein] => Malonyl-[acp] methyl ester. Reaction R09543.
2) Malonyl-[acp] methyl ester => 3-Ketoglutaryl-[acp] methyl ester. Malonyl-[acp] methyl ester + Malonyl-[acyl-carrier protein] <=> 3-Ketoglutaryl-[acp] methyl ester + CO2 + Acyl-carrier protein (R10115, EC 2.3.1.179). Catalysed by 3-oxoacyl-[acyl-carrier-protein] synthase II: fabF (ACMDW7_07820).
3) 3-Ketoglutaryl-[acp] methyl ester => 3-Hydroxyglutaryl-[acp] methyl ester. Reaction R10116.
4) 3-Hydroxyglutaryl-[acp] methyl ester => Enoylglutaryl-[acp] methyl ester. 3-Hydroxyglutaryl-[acp] methyl ester <=> Enoylglutaryl-[acp] methyl ester + H2O (R10117, EC 4.2.1.59). Catalysed by 3-hydroxyacyl-[acyl-carrier-protein] dehydratase: fabZ (ACMDW7_08615).
5) Enoylglutaryl-[acp] methyl ester => Glutaryl-[acp] methyl ester. Enoylglutaryl-[acp] methyl ester + NADPH + H+ <=> Glutaryl-[acp] methyl ester + NADP+ (R10118, EC 1.3.1.10). Catalysed by enoyl-[acyl-carrier protein] reductase I: fabI (ACMDW7_04795).
6) Glutaryl-[acp] methyl ester => 3-Ketopimeloyl-[acp] methyl ester. Glutaryl-[acp] methyl ester + Malonyl-[acyl-carrier protein] <=> 3-Ketopimeloyl-[acp] methyl ester + CO2 + Acyl-carrier protein (R10119, EC 2.3.1.179). Catalysed by 3-oxoacyl-[acyl-carrier-protein] synthase II: fabF.
7) 3-Ketopimeloyl-[acp] methyl ester => 3-Hydroxypimeloyl-[acp] methyl ester. Reaction R10120.
8) 3-Hydroxypimeloyl-[acp] methyl ester => Enoylpimeloyl-[acp] methyl ester. 3-Hydroxypimeloyl-[acp] methyl ester <=> Enoylpimeloyl-[acp] methyl ester + H2O (R10121, EC 4.2.1.59). Catalysed by 3-hydroxyacyl-[acyl-carrier-protein] dehydratase: fabZ.
9) Enoylpimeloyl-[acp] methyl ester => Pimeloyl-[acyl-carrier protein] methyl ester. Enoylpimeloyl-[acp] methyl ester + NADPH + H+ <=> Pimeloyl-[acyl-carrier protein] methyl ester + NADP+ (R10122, EC 1.3.1.10). Catalysed by enoyl-[acyl-carrier protein] reductase I: fabI.
10) Pimeloyl-[acyl-carrier protein] methyl ester => Pimeloyl-[acyl-carrier protein]. Reaction R09725.

Further reactions:
- Biotin => Biotinyl-5'-AMP. ATP + Biotin <=> Diphosphate + Biotinyl-5'-AMP (R01074, EC 6.3.4.15). Catalysed by BirA family transcriptional regulator, biotin operon repressor / biotin---[acetyl-CoA-carboxylase] ligase: ACMDW7_00995.
- Biotinyl-5'-AMP => Holo-[carboxylase]. Biotinyl-5'-AMP + Apo-[carboxylase] <=> AMP + Holo-[carboxylase] (R05145, EC 6.3.4.15). Catalysed by BirA family transcriptional regulator, biotin operon repressor / biotin---[acetyl-CoA-carboxylase] ligase: ACMDW7_00995.
